MapMan bin: External stimuli response > symbiont > symbiosis signalling pathway > CCaMK-IPD3 kinase complex
Species: Panicum hallii
Database: MapMan bin assignment (PLAZA 5.0)
Identifier: 26.10.1.5
Parent bin: External stimuli response > symbiont > symbiosis signalling pathway
Child terms with annotated genes: External stimuli response > symbiont > symbiosis signalling pathway > CCaMK-IPD3 kinase complex > component CCaMK (1); External stimuli response > symbiont > symbiosis signalling pathway > CCaMK-IPD3 kinase complex > component IPD3/CYCLOPS (1)

External stimuli response > symbiont > symbiosis signalling pathway > CCaMK-IPD3 kinase complex > component CCaMK (1):
- Pahal.3G234200

External stimuli response > symbiont > symbiosis signalling pathway > CCaMK-IPD3 kinase complex > component IPD3/CYCLOPS (1):
Pahal.4G348300
